Organism: Leptotrichia trevisanii. Proteins placed by automatic annotation (unreviewed entries).

Member: tRNA uracil 4-sulfurtransferase (EC 2.8.1.4). Genes: thiI (JMUB3870_2120, A0A510K3A1)
  [ThiI sulfur-carrier protein]-S-sulfanyl-L-cysteine + a uridine in tRNA + 2 reduced [2Fe-2S]-[ferredoxin] + ATP + H(+) = [ThiI sulfur-carrier protein]-L-cysteine + a 4-thiouridine in tRNA + 2 oxidized [2Fe-2S]-[ferredoxin] + AMP + diphosphate [RHEA:24176]
  [ThiS sulfur-carrier protein]-C-terminal Gly-Gly-AMP + S-sulfanyl-L-cysteinyl-[cysteine desulfurase] + AH2 = [ThiS sulfur-carrier protein]-C-terminal-Gly-aminoethanethioate + L-cysteinyl-[cysteine desulfurase] + A + AMP + 2 H(+) [RHEA:43340]

Pathway: thiamine diphosphate biosynthesis (cofactor biosynthesis) in Leptotrichia trevisanii.
